Pathway: Cyanoamino acid metabolism - Microbacter sp. GSS18
KEGG pathway mica00460
Organism: Microbacter sp. GSS18 (Prokaryotes > Bacteria > Bacteroidota > Microbacter)
Projected from a reference pathway through KEGG orthologs, so not all of it need apply to this organism.
Class: Metabolism > Metabolism of other amino acids

Reactions
  3-Cyano-L-alanine => gamma-Glutamyl-beta-cyanoalanine. 3-Cyano-L-alanine + L-Glutamate <=> gamma-Glutamyl-beta-cyanoalanine + H2O (R03970, EC 2.3.2.2). Catalysed by gamma-glutamyltranspeptidase / glutathione hydrolase: P0L94_03000.
  3-Aminopropiononitrile => gamma-Glutamyl-beta-aminopropiononitrile. 3-Aminopropiononitrile + L-Glutamate <=> gamma-Glutamyl-beta-aminopropiononitrile + H2O (R03971, EC 2.3.2.2). Catalysed by gamma-glutamyltranspeptidase / glutathione hydrolase: P0L94_03000.
  Dhurrin => (S)-4-Hydroxymandelonitrile. Dhurrin + H2O <=> (S)-4-Hydroxymandelonitrile + beta-D-Glucose (R10035, EC 3.2.1.21). Catalysed by beta-glucosidase: P0L94_11370, P0L94_11465, P0L94_11480, P0L94_11495, P0L94_11500, P0L94_11890, P0L94_18445; beta-glucosidase: P0L94_08275, P0L94_08400, P0L94_12610, P0L94_14875, P0L94_18455.
  Glycine <=> L-Serine. 5,10-Methylenetetrahydrofolate + Glycine + H2O <=> Tetrahydrofolate + L-Serine (R00945, EC 2.1.2.1). Catalysed by glycine hydroxymethyltransferase: P0L94_09555, P0L94_16750.
  Prunasin => Mandelonitrile. Prunasin + H2O <=> Mandelonitrile + D-Glucose (R02558, EC 3.2.1.21). Catalysed by beta-glucosidase: P0L94_11370, P0L94_11465, P0L94_11480, P0L94_11495, P0L94_11500, P0L94_11890, P0L94_18445; beta-glucosidase: P0L94_08275, P0L94_08400, P0L94_12610, P0L94_14875, P0L94_18455.
  Amygdalin => Prunasin. Prunasin + D-Glucose <=> Amygdalin + H2O (R02985, EC 3.2.1.21). Catalysed by beta-glucosidase: P0L94_11370, P0L94_11465, P0L94_11480, P0L94_11495, P0L94_11500, P0L94_11890, P0L94_18445; beta-glucosidase: P0L94_08275, P0L94_08400, P0L94_12610, P0L94_14875, P0L94_18455.
  Lotaustralin => (2R)-2-Hydroxy-2-methylbutanenitrile. Lotaustralin + H2O <=> (2R)-2-Hydroxy-2-methylbutanenitrile + beta-D-Glucose (R10039, EC 3.2.1.21). Catalysed by beta-glucosidase: P0L94_11370, P0L94_11465, P0L94_11480, P0L94_11495, P0L94_11500, P0L94_11890, P0L94_18445; beta-glucosidase: P0L94_08275, P0L94_08400, P0L94_12610, P0L94_14875, P0L94_18455.
  Linamarin => Acetone cyanohydrin. Linamarin + H2O <=> Acetone cyanohydrin + beta-D-Glucose (R10040, EC 3.2.1.21). Catalysed by beta-glucosidase: P0L94_11370, P0L94_11465, P0L94_11480, P0L94_11495, P0L94_11500, P0L94_11890, P0L94_18445; beta-glucosidase: P0L94_08275, P0L94_08400, P0L94_12610, P0L94_14875, P0L94_18455.
